Organism: Rahnella aquatilis CIP 78.65 = ATCC 33071. Proteins placed by automatic annotation (unreviewed entries).

Sub-pathway: glutathione from L-cysteine and L-glutamate
Step 1 of 2: glutamate--cysteine ligase (EC 6.3.2.2). Genes: gshA (Rahaq2_0728, H2IVB9)
  L-cysteine + L-glutamate + ATP = gamma-L-glutamyl-L-cysteine + ADP + phosphate + H(+) [RHEA:13285]
Step 2 of 2: glutathione synthase (EC 6.3.2.3). Genes: gshB (Rahaq2_3623, H2J140)
  gamma-L-glutamyl-L-cysteine + glycine + ATP = glutathione + ADP + phosphate + H(+) [RHEA:13557]

Pathway: glutathione biosynthesis (sulfur metabolism) in Rahnella aquatilis CIP 78.65 = ATCC 33071.
